Organism: Gloeocapsopsis dulcis AAB1, genome GCA_032163395.1 (Cyanobacteriota); 17 of 46 orthologous groups of one pathway present.

- Cas3, CRISPR-Cas type I system-associated endonuclease/helicase Cas3 (COG1203): P0S91_02975 (WNN90080.1, 729 aa)
- Cmr4, CRISPR-Cas system type III CMR-effector complex subunit Cmr4, RAMP superfamily Cas7 group (COG1336): P0S91_06795 (WNN90778.1, 282 aa)
- Cas2, CRISPR/Cas system-associated endoribonuclease Cas2 (COG1343): P0S91_05080 (WNN90462.1, 89 aa), P0S91_06765 (WNN90772.1, 92 aa)
- Cas10, CRISPR/Cas system-associated protein Cas10, large subunit of type III CRISPR-Cas systems, contains HD superfamily nuclease domain (COG1353): P0S91_06805 (WNN90780.1, 1017 aa)
- Cmr1, CRISPR-Cas system type III CMR-effector complex subunit Cmr1, RAMP superfamily Cas7 group (COG1367): P0S91_06785 (WNN90776.1, 624 aa)
- Cas4, CRISPR/Cas system-associated exonuclease Cas4, RecB family (COG1468): P0S91_05070 (WNN90460.1, 197 aa)
- Cas1, CRISPR-Cas system-associated integrase Cas1 (COG1518): P0S91_05075 (WNN90461.1, 334 aa), P0S91_06770 (WNN90773.1, 330 aa)
- Cmr6, CRISPR/Cas system CMR subunit Cmr6, Cas7 group, RAMP superfamily (COG1604): P0S91_06785 (WNN90776.1, 624 aa)
- Cmr3, CRISPR-Cas system type III CMR-effector complex subunit Cmr3, RAMP superfamily Cas5 group (COG1769): P0S91_06800 (WNN90779.1, 377 aa)
- Csa3, CRISPR-associated protein Csa3, CARF domain (COG3415): P0S91_00020 (WNN92073.1, 378 aa), P0S91_00045 (WNN89538.1, 163 aa), P0S91_00865 (WNN91862.1, 378 aa), P0S91_01305 (WNN91868.1, 378 aa), P0S91_01655 (WNN91870.1, 378 aa), P0S91_03815 (WNN90238.1, 113 aa), P0S91_03835 (WNN90241.1, 353 aa), P0S91_05980 (WNN90631.1, 181 aa), P0S91_07565 (WNN90922.1, 200 aa), P0S91_09805 (WNN91337.1, 353 aa), P0S91_11810 (WNN91953.1, 378 aa), P0S91_19455 (WNN92022.1, 378 aa), P0S91_21640 (WNN88840.1, 150 aa), P0S91_22385 (WNN92047.1, 378 aa), P0S91_22410 (WNN88976.1, 167 aa), P0S91_23680 (WNN92063.1, 378 aa), P0S91_24130 (WNN92068.1, 378 aa), P0S91_25400 (WNN92072.1, 378 aa), P0S91_25725 (WNN92267.1, 134 aa), P0S91_26270 (WNN92102.1, 119 aa), P0S91_26390 (WNN92356.1, 378 aa), P0S91_26680 (WNN92164.1, 378 aa)
- Cas6a, CRISPR/Cas system endoribonuclease Cas6, RAMP superfamily (COG5551): P0S91_05065 (WNN90459.1, 273 aa)
- Cas10d, CRISPR-Cas system type I-D effector complex large subunit Cas10d/Csc3, contains HD superfamily nuclease domain (COG5930): P0S91_05045 (WNN90455.1, 1153 aa)
- Cas8g1, CRISPR-Cas system type I-G effector complex large subunit Cas8g1 (COG5944): P0S91_02980 (WNN90081.1, 678 aa)
- Csb1gr7, CRISPR-Cas system type I-G effector complex subunit Csb1, RAMP superfamily Cas7 group (COG5945): P0S91_02985 (WNN90082.1, 326 aa)
- Csb5gr5, CRISPR-Cas system type I-G effector complex subunit Csb5, RAMP superfamily Cas5 group (COG5946): P0S91_02990 (WNN90083.1, 499 aa)
- Csc1gr5, CRISPR-Cas system type I-D effector complex subunit Csc1, RAMP superfamily Cas5 group (COG5947): P0S91_05055 (WNN90457.1, 235 aa)
- Csc2gr7, CRISPR-Cas system type I-D effector complex subunit Csc2, RAMP superfamily Cas7 group (COG5948): P0S91_05050 (WNN90456.1, 346 aa)
Not found in this genome: Csm5 (COG1332), Csm3 (COG1337), Csm2 (COG1421), Csx1 (COG1517), Csm4 (COG1567), Cas6 (COG1583), Cas5 (COG1688), Cas7 (COG1857), Cas3 (COG2254), Cmr5 (COG3337), Cas9 (COG3513), Cas7 (COG3649), Csm6 (COG4006), Cas4 (COG4343), Cas12a (COG5931), Cas3f (COG5932), Cas5f (COG5933), Cas6e (COG5934), Cas6f (COG5935), Cas7f (COG5936), Cas8a4 (COG5937), Cas8b1 (COG5938), Cas8b2 (COG5939), Cas8b3 (COG5940), Cas8c (COG5941), Cas8e (COG5942), Cas8f (COG5943), Cse2gr11 (COG5949), Csx10gr5 (COG5950)

Pathway or system: CRISPR-Cas system.
